Organism: Paracoccus homiensis. Proteins placed by automatic annotation (unreviewed entries).

Sub-pathway: GMP from guanine
Step 1 of 1: hypoxanthine phosphoribosyltransferase (EC 2.4.2.8); xanthine phosphoribosyltransferase (EC 2.4.2.22). Genes: gpt (SAMN04489858_106225, A0A1I0FHL7)
  GMP + diphosphate = guanine + 5-phospho-alpha-D-ribose 1-diphosphate [RHEA:25424]
  IMP + diphosphate = hypoxanthine + 5-phospho-alpha-D-ribose 1-diphosphate [RHEA:17973]
  XMP + diphosphate = xanthine + 5-phospho-alpha-D-ribose 1-diphosphate [RHEA:10800]

Pathway: GMP biosynthesis via salvage pathway (purine metabolism) in Paracoccus homiensis.
